Aromatic Compound degradation in Anaerovirgula multivorans SCA
Subsystem of EMBL GEMs Anaerovirgula multivorans SCA, a genome-scale metabolic model of Anaerovirgula multivorans SCA. It holds 3 reactions and 1 gene.
The model file names no subsystems; reactions are grouped by the subsystem or pathway that their identifiers have in BiGG, VMH, KEGG or MetaCyc, so a group may be only a fragment of its pathway.

1. Benzoylsuccinyl-CoA thiolase
   Coenzyme A + 4 H+ + O-Succinylbenzoyl-CoA ⇌ Succinyl-CoA + Benzoyl-CoA  (cytosol)

2. Succinyl:benzoate CoA transferase
   4 H+ + Succinyl-CoA + Benzoate ⇌ Succinate + Benzoyl-CoA  (cytosol)
   Genes: WP_089282475.1

3. Succinyl:4-hydroxybenzoate CoA transferase
   4-Hydroxybenzoate + Succinyl-CoA ⇌ Succinate + 4 hydroxybenoyl CoA  (cytosol)
   Genes: WP_089282475.1